# Penicillin and cephalosporin biosynthesis - Amycolatopsis mediterranei S699
KEGG pathway amn00311
Organism: Amycolatopsis mediterranei S699 (Prokaryotes > Bacteria > Actinomycetota > Amycolatopsis)
Derived from the reference map by orthology, which does not show that the pathway is active here.
Class: Metabolism > Biosynthesis of other secondary metabolites

Penicillins (Penams) and cephalosporins (cephems) are beta-lactam antibiotics containing 6-aminopenicillanate (6-APA) and 7-aminocephalosporanate (7-ACA) nuclei, respectively. 6-APA and 7-ACA are key intermediates for a variety of semisynthetic penicillin and cephalosporin derivatives. Penicillins are produced only by fungi, while cephalosporins (including cephamycins) are produced by fungi and bacteria. Both antibiotics are synthesized from L-2-aminoadipate, L-cysteine and L-valine through a common pathway. It starts with the condensation of these three amino acids by the non-ribosomal peptide synthetase to form the tripeptide delta-(L-2-aminoadipyl)-L-cysteinyl-D-valine (ACV). The linear ACV tripeptide is then converted to bicyclic isopenicillin N by isopenicillin N synthase, in which the beta-lactam ring is formed. Isopenicillin N is the branch point of penicillin and cephalosporin pathways.

Reactions
  Cephalosporin C => (7R)-7-(5-Carboxy-5-oxopentanoyl)aminocephalosporinate. Cephalosporin C + H2O + Oxygen <=> (7R)-7-(5-Carboxy-5-oxopentanoyl)aminocephalosporinate + Ammonia + Hydrogen peroxide (R07400, EC 1.4.3.3). Catalysed by D-amino-acid oxidase: RAM_13625.
  Penicillin => Penicilloic acid. Penicillin + H2O <=> Penicilloic acid (R06363, EC 3.5.2.6). Catalysed by beta-lactamase class A: RAM_17605, RAM_26090, RAM_26100, RAM_35715.

Compounds on the reference map, across all species
L-Cysteine; L-Valine; Penicillin; Cephalosporin C; L-2-Aminoadipate; 6-Aminopenicillanate; Deacetylcephalosporin C; (7R)-7-(5-Carboxy-5-oxopentanoyl)aminocephalosporinate; delta-(L-2-Aminoadipyl)-L-cysteinyl-D-valine; Isopenicillin N; Penicillin N; Deacetoxycephalosporin C; Cephamycin C; Penicilloic acid; O-Carbamoyl-deacetylcephalosporin C; 7a-Hydroxy-O-carbamoyl-deacetylcephalosporin C; 7-Aminocephalosporanic acid; (7R)-7-(4-Carboxybutanamido)cephalosporanate

Related pathways
  Lysine degradation
